NAD salvage pathway II (PNC IV cycle) in Paragemmobacter aquarius
Subsystem of Gemmobacter-aquarius (paromita98/RECONSTRUCTION-OF-GENOME-SCALE-METABOLIC-MODEL), a genome-scale metabolic model of Paragemmobacter aquarius. It holds 7 reactions and 2 genes.

- H2O + NAD -> 2 H+ + AMP + Nicotinamide ribonucleotide in the cytosol. NAD+ phosphohydrolase (EC 3.6.1.9, 3.6.1.19), no gene assigned.
- ATP + Nicotinamide ribonucleotide <-> PPi + NAD in the cytosol. ATP:nicotinamide-nucleotide adenylyltransferase (EC 2.7.7.18), encoded by NZ_CP028918_1_3231070_3230516.
- H2O + Nicotinamide ribonucleotide -> NH3 + Nicotinate ribonucleotide in the cytosol. Nicotinamide-D-ribonucleotide amidohydrolase (EC 3.5.1.42), no gene assigned.
- ATP + Nicotinate ribonucleotide <-> PPi + Deamido-NAD in the cytosol. ATP:nicotinamide-nucleotide adenylyltransferase (EC 2.7.7.18), encoded by NZ_CP028918_1_3231070_3230516.
- NH3 + ATP + Deamido-NAD -> PPi + 2 H+ + NAD + AMP in the cytosol. deamido-NAD+:ammonia ligase (AMP-forming) (EC 6.3.5.1), encoded by NZ_CP028918_1_2836191_2834566.
- H2O + ATP + L-Glutamine + Deamido-NAD -> PPi + 2 H+ + NAD + L-Glutamate + AMP in the cytosol. Deamido-NAD+:L-glutamine amido-ligase (AMP-forming) (EC 6.3.5.1), encoded by NZ_CP028918_1_2836191_2834566.
- H2O + Deamido-NAD -> 2 H+ + AMP + Nicotinate ribonucleotide in the cytosol. Deamino-NAD+ nucleotidohydrolase (EC 3.6.1.9, 3.6.1.19), no gene assigned.